MapMan bin: Coenzyme metabolism > iron-sulfur cluster assembly machinery > cytosolic CIA system > assembly phase > electron donor complex > component TAH18
Species: Solanum lycopersicum
Database: MapMan bin assignment (PLAZA 5.0)
Identifier: 7.11.3.1.1.2
Parent bin: Coenzyme metabolism > iron-sulfur cluster assembly machinery > cytosolic CIA system > assembly phase > electron donor complex

Genes assigned to this bin (1):
- LOC101246585 (NADPH-dependent diflavin oxidoreductase 1)
